Organism: Triticum urartu

Inferred computationally, by protein orthology, from the curated rice pathway; names of forms and residue numbers follow that pathway's proteins.

Steps, following the curated links (steps without a link are placed after those that make their inputs):

1. NADPH + L-Lys + alpha-ketoglutarate-----> SACN + H2O + NADP+
2OG [mitochondrial matrix] + L-Lys [mitochondrial matrix] + NADPH [mitochondrial matrix] -> H2O + NADP+ [mitochondrial matrix] + SACN [mitochondrial matrix]
Enzyme or catalyst: LOC125514986 [mitochondrion], saccharopine dehydrogenase (NADP+, L-lysine-forming) activity (EC 1.5.1.8)
Where:
  2OG = 2-oxoglutarate(2-)
  L-Lys = L-lysinium(1+)
  SACN = L-saccharopinate(1-)

2. Saccharopine ---> 2-aminoadipate-6-semialdehyde
H2O + SACN [plastid] + NAD+ [plastid stroma] -> 2-aminoadipate-6-semialdehyde [plastid] + L-Glu [plastid stroma] + NADH [plastid stroma]
Enzyme or catalyst: LOC125508624 [plastid], saccharopine dehydrogenase (NAD+, L-glutamate-forming) activity (EC 1.5.1.9)
Where:
  2-aminoadipate-6-semialdehyde = allysine
  L-Glu = L-glutamate(1-)

3. 2-aminoadipate-6-semialdehyde + NAD + H2O ---> alpha-aminoadipate + NADH
H2O + 2-aminoadipate-6-semialdehyde [mitochondrial matrix] + NAD+ [mitochondrial matrix] -> alpha-aminoadipate [mitochondrial matrix] + NADH [mitochondrial matrix]
Enzyme or catalyst: ALDH7B4 [mitochondrial matrix], L-aminoadipate-semialdehyde dehydrogenase [NAD(P)+] activity (EC 1.2.1.31)
Where:
  alpha-aminoadipate = 2-aminoadipic acid

4. 2-ketoadipate + lipoamide ---> S-glutaryldihydroliopamide + CO2
2-OA + LIPAM -> S-glutaryldihydrolipoamide + CO2
Compartment: mitochondrial matrix
Enzyme or catalyst: 2-oxoglutarate dehydrogenase E1 component, oxoglutarate dehydrogenase (succinyl-transferring) activity (EC 1.2.4.2)
Where:
  2-OA = 2-oxoadipate(2-)
  LIPAM = lipoamide
  S-glutaryldihydrolipoamide = S(8)-glutaryldihydrolipoamide
  2-oxoglutarate dehydrogenase E1 component = any of LOC125535452, LOC125537920
Next: step 5

5. S-glutaryldihydrolipoamide + succinyl-CoA ----> Glutaryl-CoA + S-succinyldihydrolipoamide
S-glutaryldihydrolipoamide + SUCC-CoA -> S-succinyldihydrolipoamide + GL-CoA
Compartment: mitochondrial matrix
Enzyme or catalyst: LOC125535210, dihydrolipoyllysine-residue succinyltransferase activity (EC 2.3.1.61)
Where:
  SUCC-CoA = succinyl-CoA(5-)
  S-succinyldihydrolipoamide = S(8)-succinyldihydrolipoamide
  GL-CoA = glutaryl-CoA(5-)

Participating genes (6): ALDH7B4, LOC125508624, LOC125514986, LOC125535210, LOC125535452, LOC125537920

Pathway: Lysine degradation II
Plant Reactome R-TUR-1119365

Parent pathway: Amino acid catabolism